A KEGG organism pathway
Organism: Salinispora arenicola (Prokaryotes > Bacteria > Actinomycetota > Salinispora)
Projected from a reference pathway through KEGG orthologs, so not all of it need apply to this organism.

Reactions
Homogentisate => 4-Maleylacetoacetate. Homogentisate + Oxygen <=> 4-Maleylacetoacetate (R02519, EC 1.13.11.5). Catalysed by homogentisate 1,2-dioxygenase: Sare_4688.
4-Fumarylacetoacetate => Fumarate + Acetoacetate. Acetoacetate + Fumarate <=> 4-Fumarylacetoacetate + H2O (R01364, EC 3.7.1.2). Catalysed by fumarylacetoacetase: Sare_4686.
Acrylamide => Acrylic acid. Acrylic acid + Ammonia <=> Acrylamide + H2O (R05551, EC 3.5.1.4). Catalysed by amidase: Sare_0864, Sare_1964, Sare_3895.
2-Phenylacetamide => Phenylacetic acid. 2-Phenylacetamide + H2O <=> Phenylacetic acid + Ammonia (R02540, EC 3.5.1.4). Catalysed by amidase: Sare_0864, Sare_1964, Sare_3895.

Compounds on the reference map, across all species
Fumarate; Acetoacetate; (S)-Lactate; Acrylic acid; Homogentisate; 2-Hydroxy-2,4-pentadienoate; Phenylacetaldehyde; Lactoyl-CoA; Propenoyl-CoA; 4-Maleylacetoacetate; 4-Fumarylacetoacetate; Acrylamide; Acrylonitrile; 2-Phenylacetamide; 3-Hydroxyphenylacetate; 2-Hydroxyphenylacetate; Styrene; Styrene-cis-2,3-dihydrodiol; 3-Vinylcatechol; Phenylacetic acid; 2-Hydroxy-6-oxoocta-2,4,7-trienoate; Phenylacetonitrile; (Z)-Phenylacetaldehyde oxime; (S)-2-Phenyloxirane

The pathway described above: Styrene degradation - Salinispora arenicola
KEGG pathway saq00643
Class: Metabolism > Xenobiotics biodegradation and metabolism

Related pathways
Citrate cycle (TCA cycle); Phenylalanine metabolism; Benzoate degradation; Pyruvate metabolism; Propanoate metabolism
